Hydrogen sulfide biosynthesis in Candidatus Pantoea deserta

Class: Sulfur metabolism. Proteins placed by automatic annotation (unreviewed entries).

Sub-pathway: sulfite from sulfate
Step 1 of 3: sulfate adenylyltransferase (EC 2.7.7.4). Genes: cysN (BBB56_14765, A0A3N4NRL4), cysD (BBB56_14760, A0A3N4P301)
  sulfate + ATP + H(+) = adenosine 5'-phosphosulfate + diphosphate [RHEA:18133]
Step 2 of 3: adenylyl-sulfate kinase (EC 2.7.1.25). Genes: cysC (BBB56_14770, A0A3N4NRF1)
  adenosine 5'-phosphosulfate + ATP = 3'-phosphoadenylyl sulfate + ADP + H(+) [RHEA:24152]
Step 3 of 3: phosphoadenylyl-sulfate reductase (thioredoxin) (EC 1.8.4.8). Genes: cysH (BBB56_14740, A0A3N4P1W8)
  [thioredoxin]-disulfide + sulfite + adenosine 3',5'-bisphosphate + 2 H(+) = [thioredoxin]-dithiol + 3'-phosphoadenylyl sulfate [RHEA:11724]

Sub-pathway: hydrogen sulfide from sulfite (NADPH route)
Step 1 of 1: assimilatory sulfite reductase (NADPH) (EC 1.8.1.2). Genes: cysJ (BBB56_14730, A0A3N4NRX6), cysI (BBB56_14735, A0A3N4NT97)
  hydrogen sulfide + 3 NADP(+) + 3 H2O = sulfite + 3 NADPH + 4 H(+) [RHEA:13801]
